One subsystem of Aeromonas_bestiarum_S9_bc9_testmultiplegenomes (TheMEMOLab/SalmonMicrobialGenomeAtlas_SMGA), a genome-scale metabolic model of Aeromonas bestiarum: 6 reactions and 5 genes.
The model file names no subsystems; reactions are grouped by the subsystem or pathway that their identifiers have in BiGG, VMH, KEGG or MetaCyc, so a group may be only a fragment of its pathway.

1. UTP alpha D glucose 1 phosphate uridylyltransferase, EC 2.7.7.9
   UTP + D-Glucose 1-phosphate → Diphosphate + UDPglucose  (cytosol)
   Genes: Aeromonas_bestiarum_S9_bc9__testmultiplegenomes.RAST.CDS.4512

2. UDP glucose NAD plus 6 oxidoreductase, EC 1.1.1.22
   H2O + 2 NAD+ + UDPglucose ⇌ 3 H+ + 2 NADH + UDP-D-glucuronate  (cytosol)
   Genes: Aeromonas_bestiarum_S9_bc9__testmultiplegenomes.RAST.CDS.2673

3. ATP D ribulose 5 phosphotransferase, EC 2.7.1.16, 2.7.1.47
   ATP + D-Ribulose → H+ + ADP + D-Ribulose 5-phosphate  (cytosol)
   Genes: Aeromonas_bestiarum_S9_bc9__testmultiplegenomes.RAST.CDS.1086

4. L Arabinose aldose ketose isomerase, EC 5.3.1.4
   L-Arabinose ⇌ L-Ribulose  (cytosol)
   Genes: Aeromonas_bestiarum_S9_bc9__testmultiplegenomes.RAST.CDS.1084

5. ATP L ribulose 5 phosphotransferase, EC 2.7.1.16
   ATP + L-Ribulose → H+ + ADP + L-Ribulose 5-phosphate  (cytosol)
   Genes: Aeromonas_bestiarum_S9_bc9__testmultiplegenomes.RAST.CDS.1086

6. L ribulose 5 phosphate 4 epimerase, EC 5.1.3.4
   L-Ribulose 5-phosphate ⇌ D-Xylulose 5-phosphate  (cytosol)
   Genes: Aeromonas_bestiarum_S9_bc9__testmultiplegenomes.RAST.CDS.1085

Subsystem: Pentose and glucuronate interconversions